Organism: Solanum lycopersicum
Source: MapMan bin assignment (MapMan store resource 539)

Genes assigned to this bin (2):
- GR1 (glutathione reductase)
- GR (glutathione reductase, chloroplastic)

MapMan bin: Redox homeostasis > ascorbate-based redox regulation > glutathione reductase (GR)
Identifier: 10.5.6
Parent bin: Redox homeostasis > ascorbate-based redox regulation
